# Tyrosine metabolism - Pimephales promelas (fathead minnow)
KEGG pathway pprm00350
Organism: Pimephales promelas (fathead minnow) (Eukaryotes > Animals > Fishes > Cypriniformes)
Genes are placed on KEGG's reference pathway by orthology. The organism may not use every step.
Class: Metabolism > Amino acid metabolism

Tyrosine degradation, tyrosine => homogentisate (module M00044, complete in this genome):
Step 1: L-Tyrosine => 3-(4-Hydroxyphenyl)pyruvate. L-Tyrosine + 2-Oxoglutarate <=> 3-(4-Hydroxyphenyl)pyruvate + L-Glutamate (R00734, EC 2.6.1.1, 2.6.1.5). Catalysed by tyrosine aminotransferase: tat (120462039); aspartate aminotransferase, cytoplasmic: got1 (120468606), got1l1 (120486182); aspartate aminotransferase, mitochondrial: got2b (120477276), got2a (120487776). Alternatively: L-Tyrosine + H2O + Oxygen <=> 3-(4-Hydroxyphenyl)pyruvate + Ammonia + Hydrogen peroxide (R00729, EC 1.4.3.2). Catalysed by L-amino-acid oxidase: il4i1 (120478840).
Step 2: 3-(4-Hydroxyphenyl)pyruvate => Homogentisate. 3-(4-Hydroxyphenyl)pyruvate + Oxygen <=> Homogentisate + CO2 (R02521, EC 1.13.11.27). Catalysed by 4-hydroxyphenylpyruvate dioxygenase: hpda (120471669), hpdb (120485484).
Step 3: Homogentisate => 4-Maleylacetoacetate. Homogentisate + Oxygen <=> 4-Maleylacetoacetate (R02519, EC 1.13.11.5). Catalysed by homogentisate 1,2-dioxygenase: hgd (120488399).
Step 4: 4-Maleylacetoacetate <=> 4-Fumarylacetoacetate (R03181, EC 5.2.1.2). Catalysed by maleylacetoacetate isomerase: gstz1 (120464081).
Step 5: 4-Fumarylacetoacetate => Acetoacetate + Fumarate. Acetoacetate + Fumarate <=> 4-Fumarylacetoacetate + H2O (R01364, EC 3.7.1.2). Catalysed by fumarylacetoacetase: fah (120479007).

Catecholamine biosynthesis, tyrosine => dopamine => noradrenaline => adrenaline (module M00042, complete in this genome):
Step 1: L-Tyrosine => 3,4-Dihydroxy-L-phenylalanine. L-Tyrosine + Oxygen <=> 3,4-Dihydroxy-L-phenylalanine + H2O (R00731, EC 1.14.18.1). Catalysed by tyrosinase: tyr (120470727). Alternatively: Tetrahydrobiopterin + L-Tyrosine + Oxygen <=> 3,4-Dihydroxy-L-phenylalanine + Dihydrobiopterin + H2O (R01815, EC 1.14.16.2). Catalysed by tyrosine 3-monooxygenase: th (120473330), th2 (120477034).
Step 2: 3,4-Dihydroxy-L-phenylalanine => Dopamine. 3,4-Dihydroxy-L-phenylalanine <=> Dopamine + CO2 (R02080, EC 4.1.1.28). Catalysed by aromatic-L-amino-acid/L-tryptophan decarboxylase: ddc (120477505).
Step 3: Dopamine => L-Noradrenaline. Dopamine + 2 Ascorbate + Oxygen <=> L-Noradrenaline + 2 Monodehydroascorbate + H2O (R02535, EC 1.14.17.1). Catalysed by dopamine beta-monooxygenase: dbh (120482193).
Step 4: L-Noradrenaline => L-Adrenaline. S-Adenosyl-L-methionine + L-Noradrenaline <=> S-Adenosyl-L-homocysteine + L-Adrenaline (R02533, EC 2.1.1.28). Catalysed by phenylethanolamine N-methyltransferase: pnmt (120488708).

Thyroid hormone biosynthesis, tyrosine => triiodothyronine/thyroxine (module M00043, complete in this genome):
Step 1: L-Tyrosine => 3-Iodo-L-tyrosine. Hydroiodic acid + 3-Iodo-L-tyrosine <=> Iodine + L-Tyrosine (R03539, EC 1.11.1.8). Catalysed by thyroid peroxidase: 120473261.
Step 2: 3-Iodo-L-tyrosine => 3,5-Diiodo-L-tyrosine. Hydroiodic acid + 3,5-Diiodo-L-tyrosine <=> 3-Iodo-L-tyrosine + Iodine (R03973, EC 1.11.1.8). Catalysed by thyroid peroxidase: 120473261.
Step 3: 3,5-Diiodo-L-tyrosine => Triiodothyronine. 3-Iodo-L-tyrosine + 3,5-Diiodo-L-tyrosine + Hydrogen peroxide <=> Triiodothyronine + Dehydroalanine + 2 H2O (R03953, EC 1.11.1.8). Catalysed by thyroid peroxidase: 120473261.
Step 4: From the product of step 2: 3,5-Diiodo-L-tyrosine => Thyroxine. 2 3,5-Diiodo-L-tyrosine + Hydrogen peroxide <=> Thyroxine + Dehydroalanine + 2 H2O (R03208, EC 1.11.1.8). Catalysed by thyroid peroxidase: 120473261.

Further reactions:
* 3,4-Dihydroxyphenylacetaldehyde => 3,4-Dihydroxyphenylacetate. 3,4-Dihydroxyphenylacetaldehyde + NAD+ + H2O <=> 3,4-Dihydroxyphenylacetate + NADH + H+ (R03300, EC 1.2.1.5). Catalysed by aldehyde dehydrogenase (NAD(P)+): aldh3b4 (120470326), aldh3b1 (120490331).
* 3,4-Dihydroxyphenylacetate => Homovanillate. S-Adenosyl-L-methionine + 3,4-Dihydroxyphenylacetate <=> S-Adenosyl-L-homocysteine + Homovanillate (R03304, EC 2.1.1.6). Catalysed by catechol O-methyltransferase: 120464349, comta (120475202), tomt (120478253), comtb (120480712).
* 3,4-Dihydroxyphenylacetaldehyde => 3,4-Dihydroxyphenylacetate. 3,4-Dihydroxyphenylacetaldehyde + NADP+ + H2O <=> 3,4-Dihydroxyphenylacetate + NADPH + H+ (R03302, EC 1.2.1.5). Catalysed by aldehyde dehydrogenase (NAD(P)+): aldh3b4, aldh3b1.
* L-Dopachrome <=> 5,6-Dihydroxyindole-2-carboxylate (R03673, EC 5.3.3.12). Catalysed by dopachrome tautomerase: dct (120479170).
* 5,6-Dihydroxyindole-2-carboxylate => 5,6-Indolequinone-2-carboxylic acid. 2 5,6-Dihydroxyindole-2-carboxylate + Oxygen <=> 2 5,6-Indolequinone-2-carboxylic acid + 2 H2O (R08965, EC 1.14.18.-). Catalysed by tyrosinase-related protein 1: tyrp1a (120480119), tyrp1b (120493451).
* 5,6-Dihydroxyindole => Indole-5,6-quinone. 2 5,6-Dihydroxyindole + Oxygen <=> 2 Indole-5,6-quinone + 2 H2O (R04884, EC 1.14.18.1). Catalysed by tyrosinase: tyr.
* L-Tyrosine => Tyramine. L-Tyrosine <=> Tyramine + CO2 (R00736, EC 4.1.1.28). Catalysed by aromatic-L-amino-acid/L-tryptophan decarboxylase: ddc.
* Tyramine => 4-Hydroxyphenylacetaldehyde. Tyramine + H2O + Oxygen <=> 4-Hydroxyphenylacetaldehyde + Ammonia + Hydrogen peroxide (R02382, EC 1.4.3.21, 1.4.3.4). Catalysed by monoamine oxidase: si:ch211-127i16.2 (120482213), maoa (120482326); primary-amine oxidase: aoc2 (120490251).
* 4-Hydroxyphenylacetaldehyde <=> 4-Hydroxyphenylacetate. 4-Hydroxyphenylacetaldehyde + NAD+ + H2O <=> 4-Hydroxyphenylacetate + NADH + H+ (R02695, EC 1.2.1.5). Catalysed by aldehyde dehydrogenase (NAD(P)+): aldh3b4, aldh3b1.
* 3-Fumarylpyruvate => Pyruvate + Fumarate. 3-Fumarylpyruvate + H2O <=> Fumarate + Pyruvate (R01085, EC 3.7.1.5). Catalysed by acylpyruvate hydrolase: fahd1 (120489065).
* Gentisate aldehyde => 2,5-Dihydroxybenzoate. 2,5-Dihydroxybenzoate + Hydrogen peroxide <=> Gentisate aldehyde + Oxygen + H2O (R02657, EC 1.2.3.1). Catalysed by aldehyde oxidase: aox6 (120486809), aox5 (120486811).
* 4-Hydroxyphenylacetaldehyde <=> 4-Hydroxyphenylacetate. 4-Hydroxyphenylacetaldehyde + NADP+ + H2O <=> 4-Hydroxyphenylacetate + NADPH + H+ (R02697, EC 1.2.1.5). Catalysed by aldehyde dehydrogenase (NAD(P)+): aldh3b4, aldh3b1.
* L-Tyrosine => Dopaquinone. 3,4-Dihydroxy-L-phenylalanine + L-Tyrosine + Oxygen <=> Dopaquinone + 3,4-Dihydroxy-L-phenylalanine + H2O (R02078, EC 1.14.18.1). Catalysed by tyrosinase: tyr.
* 3-(4-Hydroxyphenyl)pyruvate <=> 2-Hydroxy-3-(4-hydroxyphenyl)propenoate (R03342, EC 5.3.2.1). Catalysed by phenylpyruvate tautomerase: mif (120461143).
* Dopamine => 3,4-Dihydroxyphenylacetaldehyde. Dopamine + H2O + Oxygen <=> 3,4-Dihydroxyphenylacetaldehyde + Ammonia + Hydrogen peroxide (R04300, EC 1.4.3.21, 1.4.3.4). Catalysed by monoamine oxidase: si:ch211-127i16.2, maoa; primary-amine oxidase: aoc2.
* Dopamine => 3-Methoxytyramine. S-Adenosyl-L-methionine + Dopamine <=> S-Adenosyl-L-homocysteine + 3-Methoxytyramine (R04301, EC 2.1.1.6). Catalysed by catechol O-methyltransferase: 120464349, comta, tomt, comtb.
* 3-Methoxytyramine => 3-Methoxy-4-hydroxyphenylacetaldehyde. 3-Methoxytyramine + H2O + Oxygen <=> 3-Methoxy-4-hydroxyphenylacetaldehyde + Hydrogen peroxide + Ammonia (R04890, EC 1.4.3.4). Catalysed by monoamine oxidase: si:ch211-127i16.2, maoa.
* 3-Methoxy-4-hydroxyphenylacetaldehyde => Homovanillate. 3-Methoxy-4-hydroxyphenylacetaldehyde + NAD+ + H2O <=> Homovanillate + NADH + H+ (R04888, EC 1.2.1.5). Catalysed by aldehyde dehydrogenase (NAD(P)+): aldh3b4, aldh3b1.
* 3-Methoxy-4-hydroxyphenylacetaldehyde => Homovanillate. 3-Methoxy-4-hydroxyphenylacetaldehyde + NADP+ + H2O <=> Homovanillate + NADPH + H+ (R04889, EC 1.2.1.5). Catalysed by aldehyde dehydrogenase (NAD(P)+): aldh3b4, aldh3b1.
* L-Noradrenaline => 3,4-Dihydroxymandelaldehyde. L-Noradrenaline + H2O + Oxygen <=> 3,4-Dihydroxymandelaldehyde + Ammonia + Hydrogen peroxide (R02532, EC 1.4.3.4). Catalysed by monoamine oxidase: si:ch211-127i16.2, maoa.
* 3,4-Dihydroxymandelaldehyde <=> 3,4-Dihydroxymandelate. 3,4-Dihydroxymandelaldehyde + NAD+ + H2O <=> 3,4-Dihydroxymandelate + NADH + H+ (R04882, EC 1.2.1.5). Catalysed by aldehyde dehydrogenase (NAD(P)+): aldh3b4, aldh3b1.
* 3,4-Dihydroxymandelate <=> 3-Methoxy-4-hydroxymandelate. S-Adenosyl-L-methionine + 3,4-Dihydroxymandelate <=> S-Adenosyl-L-homocysteine + 3-Methoxy-4-hydroxymandelate (R04887, EC 2.1.1.6). Catalysed by catechol O-methyltransferase: 120464349, comta, tomt, comtb.
* 3,4-Dihydroxymandelaldehyde <=> 3,4-Dihydroxymandelate. 3,4-Dihydroxymandelaldehyde + NADP+ + H2O <=> 3,4-Dihydroxymandelate + NADPH + H+ (R04883, EC 1.2.1.5). Catalysed by aldehyde dehydrogenase (NAD(P)+): aldh3b4, aldh3b1.
* L-Noradrenaline => L-Normetanephrine. S-Adenosyl-L-methionine + L-Noradrenaline <=> S-Adenosyl-L-homocysteine + L-Normetanephrine (R02534, EC 2.1.1.6). Catalysed by catechol O-methyltransferase: 120464349, comta, tomt, comtb.
* L-Normetanephrine => 3-Methoxy-4-hydroxyphenylglycolaldehyde. L-Normetanephrine + H2O + Oxygen <=> 3-Methoxy-4-hydroxyphenylglycolaldehyde + Ammonia + Hydrogen peroxide (R04893, EC 1.4.3.4). Catalysed by monoamine oxidase: si:ch211-127i16.2, maoa.
* 3-Methoxy-4-hydroxyphenylglycolaldehyde => 3-Methoxy-4-hydroxymandelate. 3-Methoxy-4-hydroxyphenylglycolaldehyde + NAD+ + H2O <=> 3-Methoxy-4-hydroxymandelate + NADH + H+ (R04891, EC 1.2.1.5). Catalysed by aldehyde dehydrogenase (NAD(P)+): aldh3b4, aldh3b1.
* 3-Methoxy-4-hydroxyphenylglycolaldehyde => 3-Methoxy-4-hydroxymandelate. 3-Methoxy-4-hydroxyphenylglycolaldehyde + NADP+ + H2O <=> 3-Methoxy-4-hydroxymandelate + NADPH + H+ (R04892, EC 1.2.1.5). Catalysed by aldehyde dehydrogenase (NAD(P)+): aldh3b4, aldh3b1.
* L-Adrenaline => 3,4-Dihydroxymandelaldehyde. L-Adrenaline + H2O + Oxygen <=> 3,4-Dihydroxymandelaldehyde + Methylamine + Hydrogen peroxide (R02919, EC 1.4.3.4). Catalysed by monoamine oxidase: si:ch211-127i16.2, maoa.
* L-Adrenaline => L-Metanephrine. S-Adenosyl-L-methionine + L-Adrenaline <=> S-Adenosyl-L-homocysteine + L-Metanephrine (R02920, EC 2.1.1.6). Catalysed by catechol O-methyltransferase: 120464349, comta, tomt, comtb.
* L-Metanephrine => 3-Methoxy-4-hydroxyphenylglycolaldehyde. L-Metanephrine + H2O + Oxygen <=> 3-Methoxy-4-hydroxyphenylglycolaldehyde + Hydrogen peroxide + Methylamine (R04894, EC 1.4.3.4). Catalysed by monoamine oxidase: si:ch211-127i16.2, maoa.
* 3,4-Dihydroxyphenylethyleneglycol <=> 3,4-Dihydroxymandelaldehyde. 3,4-Dihydroxyphenylethyleneglycol + NAD+ <=> 3,4-Dihydroxymandelaldehyde + NADH + H+ (R04880, EC 1.1.1.1). Catalysed by S-(hydroxymethyl)glutathione dehydrogenase / alcohol dehydrogenase: adh5 (120460827), 120474335, 120479546.
* 3,4-Dihydroxyphenylethyleneglycol => 3-Methoxy-4-hydroxyphenylethyleneglycol. S-Adenosyl-L-methionine + 3,4-Dihydroxyphenylethyleneglycol <=> S-Adenosyl-L-homocysteine + 3-Methoxy-4-hydroxyphenylethyleneglycol (R04881, EC 2.1.1.6). Catalysed by catechol O-methyltransferase: 120464349, comta, tomt, comtb.

Modules complete in this genome:
* Thyroid hormone biosynthesis, tyrosine => triiodothyronine/thyroxine (M00043)
* Catecholamine biosynthesis, tyrosine => dopamine => noradrenaline => adrenaline (M00042)
* Tyrosine degradation, tyrosine => homogentisate (M00044)
